One subsystem of 2838238.5 (emmamglass/PATHGENN), a genome-scale metabolic model of Leptospira sp. mild_001: 9 reactions and 31 genes.
The model file names no subsystems; reactions are grouped by the subsystem or pathway that their identifiers have in BiGG, VMH, KEGG or MetaCyc, so a group may be only a fragment of its pathway.
Identifiers like laj:A0128_11770 are KEGG genes, often of other species, which seem to stand in for this genome's matching genes.

1. Butanoyl-CoA:oxygen 2-oxidoreductase, EC 1.3.3.6, 1.3.8.1, 1.3.99.-
   FAD + Butyryl-CoA <=> Crotonyl-CoA + FADH2  (cytosol)
   Genes: laj:A0128_11770 or lic:LIC_12551 or lkm:EFP84_15395 or lil:LA_3627 or lkm:EFP84_03675 or bsed:DN745_03645 or lic:LIC_13281 or sfla:SPHFLASMR4Y_01522 or lil:LA_3363 or lil:LA_1930 or fnu:FN1424 or lic:LIC_11350

2. Probable Enoyl-Coa Hydratase/Isomerase, EC 4.2.1.-, 4.2.1.17, 4.2.1.55
   H2O + Crotonyl-CoA <=> (S)-3-Hydroxybutyryl-CoA  (cytosol)
   Genes: lil:LA_1032 or lis:LIL_10573 or lie:LIF_A1847 or lic:LIC_12495 or lie:LIF_A2699

3. Long-Chain-3-Hydroxyacyl-Coa Dehydrogenase, EC 1.1.1.211, 1.1.1.35
   NAD + (S)-3-Hydroxybutyryl-CoA <=> NADH + H+ + Acetoacetyl-CoA  (cytosol)
   Genes: vcp:H9L18_12175

4. Acetyl-Coa C-Acyltransferase, Putative / 3-Ketoacyl-Coa Thiolase, Putative, EC 2.3.1.9
   2 Acetyl-CoA <=> Acetoacetyl-CoA + CoA  (cytosol)
   Genes: lil:LA_0828 or lil:LA_4139 or lil:LA_0457 or lis:LIL_12660

5. Lauroyl-CoA:(acceptor) 2,3-oxidoreductase, EC 1.3.3.6, 1.3.99.-, 1.3.99.13
   (2E)-Dodecenoyl-CoA + FADH2 => FAD + Lauroyl-CoA  (cytosol)
   Genes: laj:A0128_11770 or lic:LIC_12551 or lkm:EFP84_15395 or lil:LA_3627 or lkm:EFP84_03675 or bsed:DN745_03645 or lic:LIC_13281 or sfla:SPHFLASMR4Y_01522 or lil:LA_3363 or lil:LA_1930 or lic:LIC_11350

6. Octanoyl-CoA:oxygen 2-oxidoreductase, EC 1.3.3.6, 1.3.99.-, 1.3.99.13
   (2E)-Octenoyl-CoA + FADH2 => FAD + Octanoyl-CoA  (cytosol)
   Genes: laj:A0128_11770 or lic:LIC_12551 or lkm:EFP84_15395 or lil:LA_3627 or lkm:EFP84_03675 or bsed:DN745_03645 or lic:LIC_13281 or sfla:SPHFLASMR4Y_01522 or lil:LA_3363 or lil:LA_1930 or lic:LIC_11350

7. Decanoyl-CoA:(acceptor) 2,3-oxidoreductase, EC 1.3.3.6, 1.3.99.-, 1.3.99.13
   (2E)-Decenoyl-CoA + FADH2 => FAD + Decanoyl-CoA  (cytosol)
   Genes: laj:A0128_11770 or lic:LIC_12551 or lkm:EFP84_15395 or lil:LA_3627 or lkm:EFP84_03675 or bsed:DN745_03645 or lic:LIC_13281 or sfla:SPHFLASMR4Y_01522 or lil:LA_3363 or lil:LA_1930 or lic:LIC_11350

8. primary_alcohol:NAD+ oxidoreductase, EC 1.1.1.1, 1.1.1.71
   1-Alcohol + NAD <=> NADH + H+ + RCHO  (cytosol)
   Genes: lil:LA_3354 or lic:LIC_11586 or lil:LA_2361 or tpe:Tpen_1516 or bxe:Bxe_C1266 or lic:LIC_11357 or lil:LA_0325

9. Aldehyde:NAD+ oxidoreductase, EC 1.2.1.3, 1.2.1.5
   H2O + NAD + RCHO <=> Fatty acid + NADH + 2 H+  (cytosol)
   Genes: lil:LA_0869 or sld:T261_0279

Genes: laj:A0128_11770, lic:LIC_12551, lkm:EFP84_15395, lil:LA_3627, lkm:EFP84_03675, bsed:DN745_03645, lic:LIC_13281, sfla:SPHFLASMR4Y_01522, lil:LA_3363, lil:LA_1930, fnu:FN1424, lic:LIC_11350, lil:LA_1032, lis:LIL_10573, lie:LIF_A1847, lic:LIC_12495, lie:LIF_A2699, lil:LA_3354, lic:LIC_11586, lil:LA_2361, tpe:Tpen_1516, bxe:Bxe_C1266, lic:LIC_11357, lil:LA_0325, lil:LA_0869, sld:T261_0279, lil:LA_0828, lil:LA_4139, lil:LA_0457, lis:LIL_12660, vcp:H9L18_12175

Subsystem: Fatty Acid Degradation